Organism: Halorubrum saccharovorum. Proteins placed by automatic annotation (unreviewed entries).

Member: GTP cyclohydrolase IV (EC 3.5.4.39). Genes: mptA (FK85_00120, A0A081EXS3)
  GTP + H2O = 7,8-dihydroneopterin 2',3'-cyclic phosphate + formate + diphosphate + H(+) [RHEA:25860]

Pathway: 5,6,7,8-tetrahydromethanopterin biosynthesis (cofactor biosynthesis) in Halorubrum saccharovorum.
